Organism: Callithrix jacchus

Receptors in cell-cell communication lists:
- EFNA5: listed by ConnectomeDB2025; inferred from the human pair; PMID 16239146
- EPHA3: listed by ConnectomeDB2025; inferred from the human pair; PMID 16239146, 19823572

Ligand: ADAM10